480035.4 (emmamglass/ProbioticsAndWomensHealth): Folate biosynthesis
Organism: Nocardia wallacei
14 reactions and 23 genes.
The model file names no subsystems; reactions are grouped by the subsystem or pathway that their identifiers have in BiGG, VMH, KEGG or MetaCyc, so a group may be only a fragment of its pathway.
Gene identifiers with a prefix, such as mtuh:I917_06110, appear to be sequence matches in KEGG and can belong to other species.

1. Molybdenum Cofactor Biosynthesis Protein 1, EC 4.1.99.18
   H2O + GTP => 8-amino-2,12,12-trihydroxy-4,4a,5a,6,9,10,11,11a,12,12a-decahydro-[1,3,2]dioxaphosphinino[4',5':5,6]pyrano[3,2-g]pteridine 2-oxide + PPi + H+  (cytosol)
   Genes: mtuh:I917_06110 or mfo:Metfor_1817 or man:A11S_838 or ntp:CRH09_28965

2. Aminodeoxychorismate Synthase, EC 2.6.1.85
   Chorismate + L-Glutamine <=> ADC + L-Glutamate  (cytosol)
   Genes: nah:F5544_00140 or rha:RHA1_ro06665 or ntp:CRH09_11590 or roa:Pd630_LPD03332

3. 7,8-dihydrofolate synthetase, EC 6.3.2.12, 6.3.2.17
   Dihydropteroate + ATP + L-Glutamate => ADP + Phosphate + H+ + Dihydrofolate  (cytosol)
   Genes: ntp:CRH09_10075

4. Aminodeoxychorismate Lyase, EC 4.1.3.38
   ADC => Pyruvate + H+ + ABEE  (cytosol)
   Genes: aori:SD37_22585 or ntp:CRH09_03835

5. (2-amino-4-hydroxy-7,8-dihydropteridin-6-yl)methyl-diphosphate:4-aminobenzoate 2-amino-4-hydroxydihydropteridine-6-methenyltransferase, EC 2.5.1.15
   ABEE + 2-Amino-4-hydroxy-6-hydroxymethyl-7-8-dihydropteridinediphosphate => PPi + Dihydropteroate  (cytosol)
   Genes: nno:NONO_c04290 or ntp:CRH09_33425

6. 2-Amino-4-hydroxy-6-hydroxymethyl-7,8-dihydropteridine:4-, EC 2.5.1.15
   ABEE + 6-hydroxymethyl dihydropterin <=> H2O + Dihydropteroate  (cytosol)
   Genes: nno:NONO_c04290 or ntp:CRH09_33425

7. 6-Lactoyl-5,6,7,8-tetrahydropterin:NADP+ 2'-oxidoreductase, EC 1.1.1.153, 1.1.1.220
   6-Lactoyl-5,6,7,8-tetrahydropterin + NADP <=> 6-Pyruvoyltetrahydropterin + NADPH + H+  (cytosol)
   Genes: hoh:Hoch_4302

8. Gtp 8,9-Hydrolase, EC 3.5.4.16
   H2O + GTP => Formamidopyrimidine nucleoside triphosphate + H+  (cytosol)
   Genes: nno:NONO_c04280 or fnf:BSQ88_09570

9. Formamidopyrimidine Nucleoside Triphosphate Amidohydrolase, EC 3.5.4.16
   H2O + Formamidopyrimidine nucleoside triphosphate <=> 2,5-Diaminopyrimidine nucleoside triphosphate + Formate + H+  (cytosol)
   Genes: nno:NONO_c04280 or fnf:BSQ88_09570

10. 2,5-Diaminopyrimidine Nucleoside Triphosphate Mutase, EC 3.5.4.16
   2,5-Diaminopyrimidine nucleoside triphosphate <=> 2,5-Diamino-6-(5'-triphosphoryl-3',4'-trihydroxy-2'-oxopentyl)- amino-4-oxopyrimidine  (cytosol)
   Genes: nno:NONO_c04280 or fnf:BSQ88_09570

11. 2-Amino-4-Hydroxy-6-(Erythro-1,2,3-Trihydroxypropyl) Dihydropteridine Triphosphate Hydrolase, EC 3.5.4.16
   2,5-Diamino-6-(5'-triphosphoryl-3',4'-trihydroxy-2'-oxopentyl)- amino-4-oxopyrimidine => H2O + 7,8-Dihydroneopterin 3'-triphosphate  (cytosol)
   Genes: nno:NONO_c04280 or fnf:BSQ88_09570

12. 2-Amino-4-Hydroxy-6-(Erythro-1,2,3-Trihydroxypropyl) Dihydropteridine Triphosphate Phosphohydrolase (Alkaline Optimum), EC 3.1.3.1
   7,8-Dihydroneopterin 3'-triphosphate + 3 H2O => Dihydroneopterin + 3 Phosphate + 2 H+  (cytosol)
   Genes: bac:BamMC406_4384 or tbh:Tbon_11815 or ncy:NOCYR_2250 or llm:llmg_1854 or noz:DMB37_31990

13. Dihydroneopterin Aldolase, EC 4.1.2.25
   Dihydroneopterin <=> Glycolaldehyde + 6-hydroxymethyl dihydropterin  (cytosol)
   Genes: ntp:CRH09_02910

14. 2-amino-4-hydroxy-6-hydroxymethyldihydropteridine diphosphokinase, EC 2.7.6.3
   6-hydroxymethyl dihydropterin + ATP <=> 2-Amino-4-hydroxy-6-hydroxymethyl-7-8-dihydropteridinediphosphate + AMP + 2 H+  (cytosol)
   Genes: ntp:CRH09_02915

Genes: mtuh:I917_06110, mfo:Metfor_1817, man:A11S_838, ntp:CRH09_28965, nah:F5544_00140, rha:RHA1_ro06665, ntp:CRH09_11590, roa:Pd630_LPD03332, ntp:CRH09_10075, hoh:Hoch_4302, bac:BamMC406_4384, tbh:Tbon_11815, ncy:NOCYR_2250, llm:llmg_1854, noz:DMB37_31990, nno:NONO_c04280, fnf:BSQ88_09570, ntp:CRH09_02915, nno:NONO_c04290, ntp:CRH09_33425, aori:SD37_22585, ntp:CRH09_03835, ntp:CRH09_02910